# Phenylalanine, tyrosine and tryptophan biosynthesis - Bombilactobacillus thymidiniphilus
KEGG pathway bog00400
Organism: Bombilactobacillus thymidiniphilus (Prokaryotes > Bacteria > Bacilli > Bombilactobacillus)
Derived from the reference map by orthology, which does not show that the pathway is active here.
Class: Metabolism > Amino acid metabolism

[Reactions]
- Shikimate => Shikimate 3-phosphate. ATP + Shikimate <=> ADP + Shikimate 3-phosphate (R02412, EC 2.7.1.71). Catalysed by shikimate kinase: MOO47_01840.
- Shikimate 3-phosphate <=> 5-O-(1-Carboxyvinyl)-3-phosphoshikimate. Phosphoenolpyruvate + Shikimate 3-phosphate <=> Orthophosphate + 5-O-(1-Carboxyvinyl)-3-phosphoshikimate (R03460, EC 2.5.1.19). Catalysed by 3-phosphoshikimate 1-carboxyvinyltransferase: aroA (MOO47_01845).
- 5-O-(1-Carboxyvinyl)-3-phosphoshikimate => Chorismate. 5-O-(1-Carboxyvinyl)-3-phosphoshikimate <=> Chorismate + Orthophosphate (R01714, EC 4.2.3.5). Catalysed by chorismate synthase: aroC (MOO47_01850).
